Organism: Mystacornis crossleyi. Proteins placed by automatic annotation (unreviewed entries).

Member: phosphoenolpyruvate carboxykinase (GTP) (EC 4.1.1.32). Genes: Pck1 (MYSCRO_R00473, A0A7L2S547)
  oxaloacetate + GTP = phosphoenolpyruvate + GDP + CO2 [RHEA:10388]
  L-seryl-[protein] + GTP = O-phospho-L-seryl-[protein] + GDP + H(+) [RHEA:64020]
Member: fructose-bisphosphatase (EC 3.1.3.11). Genes: Fbp1 (MYSCRO_R01599, A0A7L2SBJ5), Fbp2 (MYSCRO_R00364, A0A7L2SCU3)
  beta-D-fructose 1,6-bisphosphate + H2O = beta-D-fructose 6-phosphate + phosphate [RHEA:11064]
Member: triose-phosphate isomerase (EC 5.3.1.1); methylglyoxal synthase (EC 4.2.3.3). Genes: Tpi1 (MYSCRO_R03305, A0A7L2S1D1)
  D-glyceraldehyde 3-phosphate = dihydroxyacetone phosphate [RHEA:18585]
  dihydroxyacetone phosphate = methylglyoxal + phosphate [RHEA:17937]

Pathway: gluconeogenesis (carbohydrate biosynthesis) in Mystacornis crossleyi.
